Cell wall organisation > cell wall proteins > expansin activities
Oropetium thomaeum, MapMan bin assignment (PLAZA 5.0)

Identifier: 21.4.2
Parent bin: Cell wall organisation > cell wall proteins
Child terms with annotated genes: Cell wall organisation > cell wall proteins > expansin activities > alpha-class expansin (27); Cell wall organisation > cell wall proteins > expansin activities > alpha-like-class expansin (3); Cell wall organisation > cell wall proteins > expansin activities > beta-class expansin (2)

Cell wall organisation > cell wall proteins > expansin activities > alpha-class expansin (27):
Ot_Chr6_g01485, Ot_Un117_gn40013, Ot_Chr5_gn36433, Ot_Chr1_gn31056, Ot_Chr9_gn39553, Ot_Chr4_gn35270, Ot_Chr4_gn34851, Ot_Chr4_gn35272, Ot_Un117_gn40010, Ot_Chr2_gn32687, Ot_Chr1_gn31439, Ot_Chr3_gn34104, Ot_Chr6_gn37239, Ot_Chr1_gn31857, Ot_Chr5_gn36102, Ot_Un117_gn40004, Ot_Chr1_gn31210, Ot_Chr1_gn31209, Ot_Chr4_gn35271, Ot_Un117_gn40006, Ot_Chr9_gn39558, Ot_Chr3_gn34153, Ot_Chr3_gn34103, Ot_Chr10_gn30112, Ot_Chr7_g13358,
Ot_Chr1_gn31208, Ot_Chr3_gn33542

Cell wall organisation > cell wall proteins > expansin activities > alpha-like-class expansin (3):
Ot_Chr1_g21763, Ot_Chr7_g13302, Ot_Chr4_g22652

Cell wall organisation > cell wall proteins > expansin activities > beta-class expansin (2):
Ot_Chr1_g02861, Ot_Chr6_g12183
